Organism: Haemophilus sputorum CCUG 13788
Category: Metabolite Pathway / Metabolic
Propagated by homology from SMP0002039

Description:
The process of oleic acid B-oxidation starts with a 2-trans,5-cis-tetradecadienoyl-CoA that can be either be processed by an enoyl-CoA hydratase by interacting with a water molecules resulting in a 3-hydroxy-5-cis-tetradecenoyl-CoA, which can be oxidized in the fatty acid beta-oxidation. On the other hand 2-trans,5-cis-tetradecadienoyl-CoA can become a 3-trans,5-cis-tetradecadienoyl-CoA through a isomerase. This results interact with a water molecule through a acyl-CoA thioesterase resulting in a hydrogen ion, a coenzyme A and a 3,5-tetradecadienoate

Proteins:
Glucose-6-phosphate isomerase; Pgi

Genes in the diagram:
pgi

Compounds and other labels in the diagram:
2-trans,5-cis-tetradecadienoyl-CoA; 3,5-tetradecadienoate; 3,5-Tetradecadienoyl-CoA; 3-hydroxy-5-cis-tetradecenoyl-CoA; Coenzyme A; Fatty acid; Hydrogen Ion; Water

Pathway: Oleic Acid Oxidation (SMP0466717)